MapMan bin: Chromatin organisation > nucleosome remodeling > SWR1 chromatin remodeling complex > methylation reader component MBD9
Species: Marchantia polymorpha
Database: MapMan bin assignment (PLAZA 5.0)
Identifier: 12.4.4.6
Parent bin: Chromatin organisation > nucleosome remodeling > SWR1 chromatin remodeling complex

Genes assigned to this bin (1):
- Mapoly0064s0056
